# Histidine metabolism - Azotobacter chroococcum
KEGG pathway acx00340
Organism: Azotobacter chroococcum (Prokaryotes > Bacteria > other Gammaproteobacteria > Azotobacter)
Derived from the reference map by orthology, which does not show that the pathway is active here.
Class: Metabolism > Amino acid metabolism

## Histidine biosynthesis, PRPP => histidine (module M00026, complete in this genome)
1) 5-Phospho-alpha-D-ribose 1-diphosphate <=> 1-(5-Phospho-D-ribosyl)-ATP. 1-(5-Phospho-D-ribosyl)-ATP + Diphosphate <=> ATP + 5-Phospho-alpha-D-ribose 1-diphosphate (R01071, EC 2.4.2.17). Catalysed by ATP phosphoribosyltransferase: hisG (Achr_29760); ATP phosphoribosyltransferase regulatory subunit: hisZ (Achr_33610).
2) 1-(5-Phospho-D-ribosyl)-ATP => Phosphoribosyl-AMP. 1-(5-Phospho-D-ribosyl)-ATP + H2O <=> Phosphoribosyl-AMP + Diphosphate (R04035, EC 3.6.1.31). Catalysed by phosphoribosyl-ATP pyrophosphohydrolase: hisE (Achr_6440).
3) Phosphoribosyl-AMP => 5-(5-Phospho-D-ribosylaminoformimino)-1-(5-phosphoribosyl)-imidazole-4-carboxamide. Phosphoribosyl-AMP + H2O <=> 5-(5-Phospho-D-ribosylaminoformimino)-1-(5-phosphoribosyl)-imidazole-4-carboxamide (R04037, EC 3.5.4.19). Catalysed by phosphoribosyl-AMP cyclohydrolase: hisI (Achr_6450).
4) 5-(5-Phospho-D-ribosylaminoformimino)-1-(5-phosphoribosyl)-imidazole-4-carboxamide <=> N-(5'-Phospho-D-1'-ribulosylformimino)-5-amino-1-(5''-phospho-D-ribosyl)-4-imidazolecarboxamide (R04640, EC 5.3.1.16). Catalysed by phosphoribosylformimino-5-aminoimidazole carboxamide ribotide isomerase: hisA (Achr_36470).
5) N-(5'-Phospho-D-1'-ribulosylformimino)-5-amino-1-(5''-phospho-D-ribosyl)-4-imidazolecarboxamide => D-erythro-1-(Imidazol-4-yl)glycerol 3-phosphate. N-(5'-Phospho-D-1'-ribulosylformimino)-5-amino-1-(5''-phospho-D-ribosyl)-4-imidazolecarboxamide + L-Glutamine <=> D-erythro-1-(Imidazol-4-yl)glycerol 3-phosphate + 1-(5'-Phosphoribosyl)-5-amino-4-imidazolecarboxamide + L-Glutamate (R04558, EC 4.3.2.10). Catalysed by imidazole glycerol-phosphate synthase subunit HisF: hisF (Achr_36460); imidazole glycerol-phosphate synthase subunit HisH: hisH (Achr_36480).
6) D-erythro-1-(Imidazol-4-yl)glycerol 3-phosphate => 3-(Imidazol-4-yl)-2-oxopropyl phosphate. D-erythro-1-(Imidazol-4-yl)glycerol 3-phosphate <=> 3-(Imidazol-4-yl)-2-oxopropyl phosphate + H2O (R03457, EC 4.2.1.19). Catalysed by imidazoleglycerol-phosphate dehydratase: hisB (Achr_36490).
7) 3-(Imidazol-4-yl)-2-oxopropyl phosphate <=> L-Histidinol phosphate. L-Histidinol phosphate + 2-Oxoglutarate <=> 3-(Imidazol-4-yl)-2-oxopropyl phosphate + L-Glutamate (R03243, EC 2.6.1.9). Catalysed by histidinol-phosphate aminotransferase: hisC2 (Achr_26950), hisC (Achr_29740).
8) L-Histidinol phosphate => L-Histidinol. Reaction R03013. No gene is listed for this step.
9) L-Histidinol => L-Histidinal. L-Histidinol + NAD+ <=> L-Histidinal + NADH + H+ (R03012, EC 1.1.1.23). Catalysed by histidinol dehydrogenase: hisD (Achr_29750).
10) L-Histidinal => L-Histidine. L-Histidinal + H2O + NAD+ <=> L-Histidine + NADH + H+ (R01163, EC 1.1.1.23). Catalysed by histidinol dehydrogenase: hisD.

## Histidine degradation, histidine => N-formiminoglutamate => glutamate (module M00045, complete in this genome)
1) L-Histidine => Urocanate. L-Histidine <=> Urocanate + Ammonia (R01168, EC 4.3.1.3). Catalysed by histidine ammonia-lyase: hutH (Achr_21600).
2) Urocanate => 4-Imidazolone-5-propanoate. 4-Imidazolone-5-propanoate <=> Urocanate + H2O (R02914, EC 4.2.1.49). Catalysed by urocanate hydratase: hutU (Achr_21480).
3) 4-Imidazolone-5-propanoate => N-Formimino-L-glutamate. 4-Imidazolone-5-propanoate + H2O <=> N-Formimino-L-glutamate (R02288, EC 3.5.2.7). Catalysed by imidazolonepropionase: hutI (Achr_21470).
4) N-Formimino-L-glutamate => N-Formyl-L-glutamate. N-Formimino-L-glutamate + H2O <=> N-Formyl-L-glutamate + Ammonia (R02286, EC 3.5.3.13). Catalysed by formimidoylglutamate deiminase: hutF (Achr_21610).
5) N-Formyl-L-glutamate => L-Glutamate. N-Formyl-L-glutamate + H2O <=> Formate + L-Glutamate (R00525, EC 3.5.1.68). Catalysed by N-formylglutamate deformylase: hutG (Achr_21460).

## Further reactions
- N-Methylhistamine => Methylimidazole acetaldehyde. N-Methylhistamine + H2O + Oxygen <=> Methylimidazole acetaldehyde + Ammonia + Hydrogen peroxide (R04674, EC 1.4.3.4). Catalysed by monoamine oxidase: Achr_38230.

## Modules complete in this genome
- Histidine biosynthesis, PRPP => histidine (M00026)
- Histidine degradation, histidine => N-formiminoglutamate => glutamate (M00045)
